Organism: Paenibacillus pini JCM 16418. Proteins placed by automatic annotation (unreviewed entries).

Sub-pathway: acetyl-CoA from acetate
Step 1 of 2: acetate kinase (EC 2.7.2.1). Genes: ackA (JCM16418_3228, W7Z445)
  acetate + ATP = acetyl phosphate + ADP [RHEA:11352]

Pathway: acetyl-CoA biosynthesis (metabolic intermediate biosynthesis) in Paenibacillus pini JCM 16418.
